# AGE-RAGE signaling pathway in diabetic complications - Ursus maritimus (polar bear)
KEGG pathway umr04933
Organism: Ursus maritimus (polar bear) (Eukaryotes > Animals > Mammals > Carnivora)
Projected from a reference pathway through KEGG orthologs, so not all of it need apply to this organism.
Class: Human Diseases > Endocrine and metabolic disease

Interactions and regulation (reference wiring, genes placed by orthology):
Key: -> activation, -| inhibition, => induced expression, =| repressed expression, --- binding, -+- dissociation, ..> indirect effect, -/- lost interaction, ... state change.
AGT -> AGTR1
AGTR1 -> TGFB2/TGFB3; TGFB1 (indirect effect)
TGFB1 -> TGFBR2
TGFB2/TGFB3 -> TGFBR2
TGFBR1 phosphorylates SMAD2/SMAD3
SMAD2/SMAD3 -> SMAD4
Calcium cation -> PRKCA group (PRKCA, PRKCB, PRKCD, PRKCE, PRKCZ)
PRKCA group -> MAPK3/MAPK1; MAPK14 group (MAPK14, MAPK13, MAPK11, MAPK12); MAPK8/MAPK10/MAPK9 (phosphorylation, indirect effect)
PRKCA group -> NOX1/CYBB/NOX4 (indirect effect)
MAPK14 group -> JUN; RELA/NFKB1 (indirect effect)
MAPK14 group -> SMAD2/SMAD3 (phosphorylation, indirect effect)
JUN => TGFB1; AGER; VEGFA group (VEGFA, VEGFB, VEGFD, VEGFC); 103667270 [CCL2]; SERPINE1; SELE; VCAM1; ICAM1; MMP2; IL1A/IL1B; IL6; CXCL8; TNF; F3; EDN1; THBD
RELA/NFKB1 => AGER; VEGFA group; 103667270 [CCL2]; SERPINE1; SELE; VCAM1; ICAM1; MMP2; IL1A/IL1B; IL6; CXCL8; TNF; F3; EDN1; THBD
MAPK3/MAPK1 -> JUN; RELA/NFKB1 (indirect effect)
MAPK3/MAPK1 -> SMAD2/SMAD3 (phosphorylation, indirect effect)
MAPK8/MAPK10/MAPK9 -> JUN; RELA/NFKB1 (indirect effect)
[Protein]-N(epsilon)-(carboxymethyl)lysine/[Protein]-N(epsilon)-(carboxyethyl)lysine/[Protein]-pyrraline -> AGER
AGER -> NOX1/CYBB/NOX4; DIAPH1
AGER -> PLCD4 group (PLCD4, PLCD3, PLCD1, PLCB1, PLCB4, PLCB3, PLCG1, PLCG2, PLCE1, 103673552 [PLCB], 121099746 [PLCB]); PIK3CD group (PIK3CD, PIK3CA, PIK3CB, PIK3R1, PIK3R3, PIK3R2) (indirect effect)
AGER -> JAK2 (phosphorylation)
PLCD4 group -> Diacylglycerol; D-myo-Inositol 1,4,5-trisphosphate
Diacylglycerol -> PRKCA group
DIAPH1 -> RAC1/CDC42 (indirect effect)
RAC1/CDC42 -> MAPK8/MAPK10/MAPK9; MAPK14 group (indirect effect)
PIK3CD group -> AKT2/AKT3/AKT1; CASP3 (indirect effect)
AKT2/AKT3/AKT1 -> RELA/NFKB1 (indirect effect)
JAK2 -> STAT3; STAT1/STAT3; STAT5A/103672570 [STAT5B] (phosphorylation)
STAT3 => 103665531 [PIM1]; NFATC1
103665531 [PIM1] -> NFATC1 (indirect effect)
STAT5A/103672570 [STAT5B] => CCND1
STAT1/STAT3 => COL1A2/COL1A1
HRAS group (HRAS, KRAS, NRAS, 103669173 [HRAS]) -> MAPK3/MAPK1; MAPK14 group (indirect effect)
N-Acylsphingosine -> MAPK8/MAPK10/MAPK9; MAPK14 group (indirect effect)
MAPK14 group -> FOXO1; BAX (indirect effect)
MAPK14 group -| BCL2 (indirect effect)
BAX -> CASP3 (indirect effect)
BCL2 -> CASP3 (indirect effect)
MAPK8/MAPK10/MAPK9 -> FOXO1; BAX (indirect effect)
MAPK8/MAPK10/MAPK9 -| BCL2 (indirect effect)
NOS3 -> MAPK14 group; MAPK8/MAPK10/MAPK9 (indirect effect)
AGER -> PRKCB (indirect effect)
PRKCB -> MAPK8/MAPK10/MAPK9 (indirect effect)
MAPK8/MAPK10/MAPK9 -> EGR1 (indirect effect)

Genes:
PIK3CD (103666874): phosphatidylinositol 4,5-bisphosphate 3-kinase catalytic subunit delta isoform [K00922; EC 2.7.1.153]
PIK3CA (103676125): phosphatidylinositol 4,5-bisphosphate 3-kinase catalytic subunit alpha isoform [K00922; EC 2.7.1.153]
PIK3CB (103678592): phosphatidylinositol 4,5-bisphosphate 3-kinase catalytic subunit beta isoform isoform X1 [K00922; EC 2.7.1.153]
PLCG1 (103669754): 1-phosphatidylinositol 4,5-bisphosphate phosphodiesterase gamma-1 isoform X1 [K01116; EC 3.1.4.11]
MMP2 (103673901): 72 kDa type IV collagenase [K01398; EC 3.4.24.24]
CDK4 (103656694): cyclin-dependent kinase 4 [K02089; EC 2.7.11.22]
BAX (103657107): apoptosis regulator BAX isoform X1 [K02159]
BCL2 (103676164): apoptosis regulator Bcl-2 isoform X1 [K02161]
CASP3 (103680991): caspase-3 isoform X1 [K02187; EC 3.4.22.56]
NFKB1 (103677947): nuclear factor NF-kappa-B p105 subunit isoform X1 [K02580]
PIK3R1 (103663617): phosphatidylinositol 3-kinase regulatory subunit alpha isoform X3 [K02649]
PIK3R3 (103670766): phosphatidylinositol 3-kinase regulatory subunit gamma [K02649]
PIK3R2 (103675162): phosphatidylinositol 3-kinase regulatory subunit beta [K02649]
PRKCA (103665907): protein kinase C alpha type isoform X1 [K02677; EC 2.7.11.13]
103669173: LOW QUALITY PROTEIN: GTPase HRas-like [K02833]
HRAS (103671035): GTPase HRas isoform X3 [K02833]
TNF (103682322): tumor necrosis factor [K03156]
F3 (103669400): tissue factor [K03901]
THBD (103677878): thrombomodulin [K03907]
SERPINE1 (103670125): plasminogen activator inhibitor 1 [K03982]
AGTR1 (103678133): type-1 angiotensin II receptor [K04166]
MAPK3 (103657827): mitogen-activated protein kinase 3 isoform X1 [K04371; EC 2.7.11.24]
MAPK1 (103669286): mitogen-activated protein kinase 1 [K04371; EC 2.7.11.24]
IL1A (103671864): interleukin-1 alpha [K04383]
TGFBR2 (103682015): TGF-beta receptor type-2 [K04388; EC 2.7.11.30]
RAC1 (103670095): ras-related C3 botulinum toxin substrate 1 [K04392]
CDC42 (103666578): cell division control protein 42 homolog [K04393]
MAPK8 (103667893): mitogen-activated protein kinase 8 isoform X1 [K04440; EC 2.7.11.24]
MAPK10 (103676947): mitogen-activated protein kinase 10 isoform X1 [K04440; EC 2.7.11.24]
MAPK9 (103679990): mitogen-activated protein kinase 9 isoform X1 [K04440; EC 2.7.11.24]
MAPK14 (103665451): mitogen-activated protein kinase 14 isoform X1 [K04441; EC 2.7.11.24]
MAPK13 (103665538): mitogen-activated protein kinase 13 [K04441; EC 2.7.11.24]
MAPK11 (103674004): mitogen-activated protein kinase 11 [K04441; EC 2.7.11.24]
MAPK12 (103674115): mitogen-activated protein kinase 12 [K04441; EC 2.7.11.24]
NFATC1 (103658473): nuclear factor of activated T-cells, cytoplasmic 1 isoform X1 [K04446]
JAK2 (103663212): tyrosine-protein kinase JAK2 isoform X1 [K04447; EC 2.7.10.2]
JUN (103670861): transcription factor AP-1 [K04448]
AKT2 (103661038): RAC-beta serine/threonine-protein kinase isoform X1 [K04456; EC 2.7.11.1]
AKT3 (103666688): RAC-gamma serine/threonine-protein kinase isoform X1 [K04456; EC 2.7.11.1]
AKT1 (103676878): RAC-alpha serine/threonine-protein kinase [K04456; EC 2.7.11.1]
SMAD2 (103663939): mothers against decapentaplegic homolog 2 isoform X1 [K04500]
SMAD4 (103664305): mothers against decapentaplegic homolog 4 [K04501]
CCND1 (103671139): G1/S-specific cyclin-D1 [K04503]
IL1B (103671495): interleukin-1 beta isoform X2 [K04519]
TGFBR1 (103678627): TGF-beta receptor type-1 isoform X1 [K04674; EC 2.7.11.30]
STAT3 (103672573): signal transducer and activator of transcription 3 isoform X1 [K04692]
103665531: serine/threonine-protein kinase pim-1 [K04702; EC 2.7.11.1]
RELA (103679584): transcription factor p65 [K04735]
IL6 (103658871): interleukin-6 [K05405]
VEGFA (103664148): LOW QUALITY PROTEIN: vascular endothelial growth factor A [K05448]
VEGFD (103668144): vascular endothelial growth factor D isoform X1 [K05449]
VEGFC (103679375): vascular endothelial growth factor C [K05449]
FN1 (103662788): fibronectin isoform X1 [K05717]
DIAPH1 (103663724): protein diaphanous homolog 1 isoform X1 [K05740]
PLCD4 (103662760): 1-phosphatidylinositol 4,5-bisphosphate phosphodiesterase delta-4 [K05857; EC 3.1.4.11]
PLCD3 (103665878): 1-phosphatidylinositol 4,5-bisphosphate phosphodiesterase delta-3 isoform X1 [K05857; EC 3.1.4.11]
PLCD1 (103682206): 1-phosphatidylinositol 4,5-bisphosphate phosphodiesterase delta-1 isoform X1 [K05857; EC 3.1.4.11]
103673552: 1-phosphatidylinositol 4,5-bisphosphate phosphodiesterase beta-2 [K05858; EC 3.1.4.11]
PLCB1 (103674425): 1-phosphatidylinositol 4,5-bisphosphate phosphodiesterase beta-1 isoform X1 [K05858; EC 3.1.4.11]
PLCB4 (103674426): 1-phosphatidylinositol 4,5-bisphosphate phosphodiesterase beta-4 [K05858; EC 3.1.4.11]
PLCB3 (103679549): 1-phosphatidylinositol 4,5-bisphosphate phosphodiesterase beta-3 [K05858; EC 3.1.4.11]
121099746: 1-phosphatidylinositol 4,5-bisphosphate phosphodiesterase beta-2 isoform X1 [K05858; EC 3.1.4.11]
PLCG2 (103662093): 1-phosphatidylinositol 4,5-bisphosphate phosphodiesterase gamma-2 isoform X1 [K05859; EC 3.1.4.11]
PLCE1 (103667971): 1-phosphatidylinositol 4,5-bisphosphate phosphodiesterase epsilon-1 [K05860; EC 3.1.4.11]
PRKCD (103674744): protein kinase C delta type isoform X1 [K06068; EC 2.7.11.13]
COL1A2 (103658736): collagen alpha-2(I) chain [K06236]
COL1A1 (103660945): LOW QUALITY PROTEIN: collagen alpha-1(I) chain [K06236]
COL4A2 (103657624): collagen alpha-2(IV) chain [K06237]
COL4A1 (103657625): collagen alpha-1(IV) chain isoform X1 [K06237]
COL4A3 (103662858): LOW QUALITY PROTEIN: collagen alpha-3(IV) chain [K06237]
COL4A4 (103662859): collagen alpha-4(IV) chain [K06237]
COL4A5 (103668926): collagen alpha-5(IV) chain [K06237]
103668927: collagen type IV alpha [K06237]
ICAM1 (103678731): intercellular adhesion molecule 1 [K06490]
SELE (103667721): E-selectin [K06494]
VCAM1 (103669326): vascular cell adhesion protein 1 isoform X1 [K06527]
CDKN1B (103677760): cyclin-dependent kinase inhibitor 1B [K06624]
FOXO1 (103677704): forkhead box protein O1 [K07201]
KRAS (103665244): GTPase KRas isoform X1 [K07827]
NRAS (103669422): GTPase NRas [K07828]
NOX1 (103672992): NADPH oxidase 1 isoform X1 [K08008]
EGR1 (103663781): early growth response protein 1 [K09203]
AGT (103661870): angiotensinogen [K09821]
CXCL8 (103665307): interleukin-8 [K10030]
STAT1 (103659933): signal transducer and activator of transcription 1-alpha/beta isoform X1 [K11220]
STAT5A (103672571): signal transducer and activator of transcription 5A isoform X1 [K11223]
103672570: signal transducer and activator of transcription 5B [K11224]
NOS3 (103660958): nitric oxide synthase, endothelial isoform X1 [K13242; EC 1.14.13.39]
TGFB1 (103677394): transforming growth factor beta-1 proprotein isoform X1 [K13375]
TGFB2 (103658194): transforming growth factor beta-2 proprotein isoform X1 [K13376]
TGFB3 (103670922): transforming growth factor beta-3 proprotein [K13377]
103667270: C-C motif chemokine 2 [K14624]
EDN1 (103664910): endothelin-1 [K16366]
VEGFB (103679547): vascular endothelial growth factor B isoform X1 [K16858]
PRKCE (103671225): protein kinase C epsilon type [K18050; EC 2.7.11.13]
PRKCZ (103678447): protein kinase C zeta type isoform X2 [K18952; EC 2.7.11.13]
PRKCB (103668895): LOW QUALITY PROTEIN: protein kinase C beta type [K19662; EC 2.7.11.13]
COL3A1 (103659663): collagen alpha-1(III) chain [K19720]
AGER (103682274): advanced glycosylation end product-specific receptor [K19722]
CYBB (103668228): cytochrome b-245 heavy chain [K21421; EC 1.-.-.-]
NOX4 (103675380): NADPH oxidase 4 [K21423; EC 1.6.3.-]
SMAD3 (103679154): mothers against decapentaplegic homolog 3 [K23605]
